A KEGG organism pathway
Organism: Francisella uliginis (Prokaryotes > Bacteria > other Gammaproteobacteria > Francisella)
Genes are placed on KEGG's reference pathway by orthology. The organism may not use every step.

Reaction sequence 1 (genes listed for only part of it)
(1) Tetrahydrofolate <=> 5,10-Methylenetetrahydrofolate. 5,10-Methylenetetrahydrofolate + Glycine + H2O <=> Tetrahydrofolate + L-Serine (R00945, EC 2.1.2.1). Catalysed by glycine hydroxymethyltransferase: glyA (F7310_03565).
(2) 5,10-Methylenetetrahydrofolate <=> 5,10-Methenyltetrahydrofolate. 5,10-Methylenetetrahydrofolate + NADP+ <=> 5,10-Methenyltetrahydrofolate + NADPH (R01220, EC 1.5.1.5). Catalysed by methylenetetrahydrofolate dehydrogenase (NADP+) / methenyltetrahydrofolate cyclohydrolase: F7310_02240.
(3) 5,10-Methenyltetrahydrofolate <=> 10-Formyltetrahydrofolate. 5,10-Methenyltetrahydrofolate + H2O <=> 10-Formyltetrahydrofolate + H+ (R01655, EC 3.5.4.9). Catalysed by methylenetetrahydrofolate dehydrogenase (NADP+) / methenyltetrahydrofolate cyclohydrolase: F7310_02240.
(4) 10-Formyltetrahydrofolate <=> Tetrahydrofolate. Reaction R00943. No gene is listed for this step.

Further reactions
Tetrahydrofolate <=> 5,10-Methylenetetrahydrofolate. [Protein]-S8-aminomethyldihydrolipoyllysine + Tetrahydrofolate <=> Dihydrolipoylprotein + 5,10-Methylenetetrahydrofolate + Ammonia (R04125, EC 2.1.2.10). Catalysed by glycine cleavage system T protein (aminomethyltransferase): gcvT (F7310_08075).
5,10-Methylenetetrahydrofolate <=> Dihydrofolate. dUMP + 5,10-Methylenetetrahydrofolate <=> Dihydrofolate + dTMP (R02101, EC 2.1.1.45). Catalysed by thymidylate synthase: F7310_03620.
Dihydrofolate <=> Tetrahydrofolate. Tetrahydrofolate + NAD+ <=> Dihydrofolate + NADH + H+ (R00936, EC 1.5.1.3). Catalysed by dihydrofolate reductase: F7310_01190.
Dihydrofolate <=> Tetrahydrofolate. Tetrahydrofolate + NADP+ <=> Dihydrofolate + NADPH + H+ (R00939, EC 1.5.1.3). Catalysed by dihydrofolate reductase: F7310_01190.
5,10-Methenyltetrahydrofolate => Folinic acid. Folinic acid <=> 5,10-Methenyltetrahydrofolate + H2O (R02300, EC 2.1.2.10). Catalysed by glycine cleavage system T protein (aminomethyltransferase): gcvT.
Folinic acid => 5,10-Methenyltetrahydrofolate. ATP + Folinic acid + H+ <=> ADP + Orthophosphate + 5,10-Methenyltetrahydrofolate (R02301, EC 6.3.3.2). Catalysed by 5-formyltetrahydrofolate cyclo-ligase: F7310_03665.
5,10-Methenyltetrahydrofolate => Tetrahydrofolate. 5'-Phosphoribosylglycinamide + 5,10-Methenyltetrahydrofolate + H2O <=> 5'-Phosphoribosyl-N-formylglycinamide + Tetrahydrofolate (R04326, EC 2.1.2.2). Catalysed by phosphoribosylglycinamide formyltransferase 1: F7310_02260.
10-Formyltetrahydrofolate => Tetrahydrofolate. L-Methionyl-tRNA + 10-Formyltetrahydrofolate <=> Tetrahydrofolate + N-Formylmethionyl-tRNA (R03940, EC 2.1.2.9). Catalysed by methionyl-tRNA formyltransferase: F7310_05190, F7310_08420.
10-Formyltetrahydrofolate <=> Tetrahydrofolate. 10-Formyltetrahydrofolate + 5'-Phosphoribosylglycinamide <=> Tetrahydrofolate + 5'-Phosphoribosyl-N-formylglycinamide (R04325, EC 2.1.2.2). Catalysed by phosphoribosylglycinamide formyltransferase 1: F7310_02260.
10-Formyltetrahydrofolate <=> Tetrahydrofolate. 10-Formyltetrahydrofolate + 1-(5'-Phosphoribosyl)-5-amino-4-imidazolecarboxamide <=> Tetrahydrofolate + 1-(5'-Phosphoribosyl)-5-formamido-4-imidazolecarboxamide (R04560, EC 2.1.2.3). Catalysed by phosphoribosylaminoimidazolecarboxamide formyltransferase / IMP cyclohydrolase: F7310_00895.
Folate => Tetrahydrofolate. Tetrahydrofolate + 2 NAD+ <=> Folate + 2 NADH + 2 H+ (R00937, EC 1.5.1.3). Catalysed by dihydrofolate reductase: F7310_01190.
Folate => Tetrahydrofolate. Tetrahydrofolate + 2 NADP+ <=> Folate + 2 NADPH + 2 H+ (R00940, EC 1.5.1.3). Catalysed by dihydrofolate reductase: F7310_01190.
Folate <=> Dihydrofolate. Dihydrofolate + NAD+ <=> Folate + NADH + H+ (R02235, EC 1.5.1.3). Catalysed by dihydrofolate reductase: F7310_01190.
Folate <=> Dihydrofolate. Dihydrofolate + NADP+ <=> Folate + NADPH + H+ (R02236, EC 1.5.1.3). Catalysed by dihydrofolate reductase: F7310_01190.

Name of this pathway: One carbon pool by folate - Francisella uliginis
KEGG pathway frx00670
Class: Metabolism > Metabolism of cofactors and vitamins

Modules complete in this genome
Glycine cleavage system (M00621)
